Lysine degradation in unclassified Ruminococcaceae (metagenomic species pangenome msp_1279)
Subsystem of Gut microbiome atlas model msp_1279, a genome-scale metabolic model of unclassified Ruminococcaceae (metagenomic species pangenome msp_1279). It holds 4 reactions.
The model file names no subsystems; reactions are grouped by the subsystem or pathway that their identifiers have in BiGG, VMH, KEGG or MetaCyc, so a group may be only a fragment of its pathway.

- L-Lysine + H+ → CO2 + Cadaverine in the cytosol. L-Lysine carboxy-lyase (EC 4.1.1.18), no gene assigned.
- NADH + H+ + Crotonyl-CoA → NAD + Butyryl-CoA in the cytosol. Butanoyl-CoA:(acceptor) 2,3-oxidoreductase (EC 1.3.1.44, 1.3.99.2), no gene assigned.
- H2O + NAD + 4-Trimethylammoniobutanal → NADH + 2 H+ + gamma-butyrobetaine in the cytosol. 4-Trimethylammoniobutanal:NAD+ 1-oxidoreductase (EC 1.2.1.3, 1.2.1.47), no gene assigned.
- Glycine + 4-Trimethylammoniobutanal ⇌ 3-Hydroxy-N6,N6,N6-trimethyl-L-lysine in the cytosol. 5,10-Methylenetetrahydrofolate:glycine hydroxymethyltransferase (EC 2.1.2.1, 4.1.2.-), no gene assigned.